Pathway: Lysine degradation - Aurantiacibacter atlanticus
KEGG pathway ery00310
Organism: Aurantiacibacter atlanticus (Prokaryotes > Bacteria > Alphaproteobacteria > Aurantiacibacter)
Derived from the reference map by orthology, which does not show that the pathway is active here.
Class: Metabolism > Amino acid metabolism

Reactions
5-Oxopentanoate <=> Glutarate. 5-Oxopentanoate + NAD+ + H2O <=> Glutarate + NADH + H+ (R02401, EC 1.2.1.20). Catalysed by succinate-semialdehyde dehydrogenase / glutarate-semialdehyde dehydrogenase: CP97_14130, CP97_03615, CP97_11850.
Glutarate => Glutaryl-CoA. Glutarate + Succinyl-CoA <=> Glutaryl-CoA + Succinate (R13035, EC 2.8.3.-). Catalysed by glutaryl-CoA transferase: CP97_06345.
Glutaryl-CoA => Crotonoyl-CoA. Glutaryl-CoA + Electron-transferring flavoprotein <=> Crotonoyl-CoA + Reduced electron-transferring flavoprotein + CO2 (R02488, EC 1.3.8.6). Catalysed by glutaryl-CoA dehydrogenase: CP97_06355.
Crotonoyl-CoA => (S)-3-Hydroxybutanoyl-CoA. (S)-3-Hydroxybutanoyl-CoA <=> Crotonoyl-CoA + H2O (R03026, EC 4.2.1.17). Catalysed by enoyl-CoA hydratase: CP97_13905.
Acetoacetyl-CoA => Acetyl-CoA. 2 Acetyl-CoA <=> CoA + Acetoacetyl-CoA (R00238, EC 2.3.1.9). Catalysed by acetyl-CoA C-acetyltransferase: CP97_09480.
[Dihydrolipoyllysine-residue succinyltransferase] S-glutaryldihydrolipoyllysine => Glutaryl-CoA. Glutaryl-CoA + Enzyme N6-(dihydrolipoyl)lysine <=> CoA + [Dihydrolipoyllysine-residue succinyltransferase] S-glutaryldihydrolipoyllysine (R02571, EC 2.3.1.61). Catalysed by 2-oxoglutarate dehydrogenase E2 component (dihydrolipoamide succinyltransferase): CP97_07290.
Enzyme N6-(dihydrolipoyl)lysine => Enzyme N6-(lipoyl)lysine. Enzyme N6-(dihydrolipoyl)lysine + NAD+ <=> Enzyme N6-(lipoyl)lysine + NADH + H+ (R07618, EC 1.8.1.4). Catalysed by dihydrolipoyl dehydrogenase: CP97_07285, CP97_10080.
